Organism: Pseudolysobacter antarcticus AQ6-296, genome GCF_004168365.1 (Gammaproteobacteria); 6 of 10 orthologous groups of one pathway present.

- ThrA, Homoserine dehydrogenase (COG0460; EC 1.1.1.3): ELE36_RS13330 (WP_129834085.1, 841 aa)
- MetC, Cystathionine gamma-synthase (COG0626; EC 2.5.1.48): ELE36_RS01950 (WP_129831495.1, 372 aa), ELE36_RS08260 (WP_129832617.1, 388 aa), ELE36_RS15510 (WP_129834861.1, 396 aa), ELE36_RS16650 (WP_129835269.1, 388 aa)
- MET2, Homoserine O-acetyltransferase (COG2021; EC 2.3.1.31): ELE36_RS06590 (WP_129832315.1, 358 aa), ELE36_RS12710 (WP_129833862.1, 366 aa), ELE36_RS15515 (WP_129834863.1, 343 aa)
- MetH1, Methionine synthase I (cobalamin-dependent), methyltransferase domain (COG0646; EC 2.1.1.13): ELE36_RS13680 (WP_129834203.1, 370 aa)
- MetH2, Methionine synthase I, cobalamin-binding domain (COG1410; EC 2.1.1.13): ELE36_RS13685 (WP_207215783.1, 903 aa)
- MetK, S-adenosylmethionine synthetase (COG0192; EC 2.5.1.6): ELE36_RS16900 (WP_129835363.1, 399 aa)
Not found in this genome: MetA (COG1897), MET17 (COG2873), MetE (COG0620), MetK2 (COG1812)

Pathway or system: Methionine biosynthesis.
